L-cysteine biosynthesis in Mystacornis crossleyi

Class: Amino-acid biosynthesis. Proteins placed by automatic annotation (unreviewed entries).

Sub-pathway: L-cysteine from L-homocysteine and L-serine
Step 1 of 2: cystathionine beta-synthase (EC 4.2.1.22). Genes: Cbs_0 (MYSCRO_R03350, A0A7L2S766)
  L-homocysteine + L-serine = L,L-cystathionine + H2O [RHEA:10112]
